GDP-L-fucose biosynthesis via de novo pathway in Anaeromyxobacter diazotrophicus

Class: Nucleotide-sugar biosynthesis. Proteins placed by automatic annotation (unreviewed entries).

Sub-pathway: GDP-L-fucose from GDP-alpha-D-mannose
Step 2 of 2: GDP-L-fucose synthase (EC 1.1.1.271). Genes: fcl (AMYX_11090, A0A7I9VJM4)
  GDP-beta-L-fucose + NADP(+) = GDP-4-dehydro-alpha-D-rhamnose + NADPH + H(+) [RHEA:18885]
